Organism: Halopolyspora algeriensis. Proteins placed by automatic annotation (unreviewed entries).

Sub-pathway: (S)-dihydroorotate from bicarbonate
Step 1 of 3: carbamoyl-phosphate synthase (glutamine-hydrolyzing) (EC 6.3.5.5); glutaminase (EC 3.5.1.2). Genes: carA (DFQ14_1058, A0A368VTH1)
  hydrogencarbonate + L-glutamine + 2 ATP + H2O = carbamoyl phosphate + L-glutamate + 2 ADP + phosphate + 2 H(+) [RHEA:18633]
  L-glutamine + H2O = L-glutamate + NH4(+) [RHEA:15889]
Step 1 of 3: carbamoyl-phosphate synthase (glutamine-hydrolyzing) (EC 6.3.5.5); carbamoyl-phosphate synthase (ammonia) (EC 6.3.4.16). Genes: carB (DFQ14_1057, A0A368VUV0)
  hydrogencarbonate + L-glutamine + 2 ATP + H2O = carbamoyl phosphate + L-glutamate + 2 ADP + phosphate + 2 H(+) [RHEA:18633]
  hydrogencarbonate + NH4(+) + 2 ATP = carbamoyl phosphate + 2 ADP + phosphate + 2 H(+) [RHEA:18029]
Step 2 of 3: aspartate carbamoyltransferase (EC 2.1.3.2). Genes: pyrB (DFQ14_10511, A0A368VQD9)
  carbamoyl phosphate + L-aspartate = N-carbamoyl-L-aspartate + phosphate + H(+) [RHEA:20013]
Step 3 of 3: dihydroorotase (EC 3.5.2.3). Genes: pyrC (DFQ14_10510, A0A368VPU3)
  (S)-dihydroorotate + H2O = N-carbamoyl-L-aspartate + H(+) [RHEA:24296]

Sub-pathway: UMP from orotate
Step 1 of 2: orotate phosphoribosyltransferase (EC 2.4.2.10). Genes: pyrE (DFQ14_101427, A0A368W324)
  orotidine 5'-phosphate + diphosphate = orotate + 5-phospho-alpha-D-ribose 1-diphosphate [RHEA:10380]
Step 2 of 2: orotidine-5'-phosphate decarboxylase (EC 4.1.1.23). Genes: pyrF (DFQ14_1056, A0A368VRX0)
  orotidine 5'-phosphate + H(+) = UMP + CO2 [RHEA:11596]

Not placed at a step:
Other members. Genes: DFQ14_11120 (A0A368VJ00)

Pathway: UMP biosynthesis via de novo pathway (pyrimidine metabolism) in Halopolyspora algeriensis.
